LPS lipid A biosynthesis in Thiothrix nivea DSM 5205

Class: Bacterial outer membrane biogenesis. Proteins placed by automatic annotation (unreviewed entries).

Member: glucosamine-1-phosphate N-acetyltransferase (EC 2.3.1.157); UDP-N-acetylglucosamine diphosphorylase (EC 2.7.7.23). Genes: glmU (Thini_2022, A0A656HGH3)
  alpha-D-glucosamine 1-phosphate + acetyl-CoA = N-acetyl-alpha-D-glucosamine 1-phosphate + CoA + H(+) [RHEA:13725]
  N-acetyl-alpha-D-glucosamine 1-phosphate + UTP + H(+) = UDP-N-acetyl-alpha-D-glucosamine + diphosphate [RHEA:13509]
Member: UDP-3-O-(3-hydroxymyristoyl)glucosamine N-acyltransferase (EC 2.3.1.191). Genes: lpxD (Thini_3973, A0A656HJD6)
  a UDP-3-O-[(3R)-3-hydroxyacyl]-alpha-D-glucosamine + a (3R)-hydroxyacyl-[ACP] = a UDP-2-N,3-O-bis[(3R)-3-hydroxyacyl]-alpha-D-glucosamine + holo-[ACP] + H(+) [RHEA:53836]
Member: lipid-A-disaccharide synthase (EC 2.4.1.182). Genes: lpxB (Thini_3976, A0A656HLS8)
  a lipid X + a UDP-2-N,3-O-bis[(3R)-3-hydroxyacyl]-alpha-D-glucosamine = a lipid A disaccharide + UDP + H(+) [RHEA:67828]
